# Pentose and glucuronate interconversions - Methylomonas sp. LW13
KEGG pathway metl00040
Organism: Methylomonas sp. LW13 (Prokaryotes > Bacteria > other Gammaproteobacteria > Methylomonas)
The steps and any description are KEGG's general ones. This genome's genes are matched to them by orthology.
Class: Metabolism > Carbohydrate metabolism

## Reactions
- UDP-glucose <=> UDP-glucuronate. UDP-glucose + H2O + 2 NAD+ <=> UDP-glucuronate + 2 NADH + 2 H+ (R00286, EC 1.1.1.22). Catalysed by UDPglucose 6-dehydrogenase: U737_22815.
- D-Ribulose 5-phosphate <=> D-Xylulose 5-phosphate (R01529, EC 5.1.3.1). Catalysed by ribulose-phosphate 3-epimerase: U737_16565.
